Breast cancer - Monodelphis domestica (gray short-tailed opossum)
KEGG pathway mdo05224
Organism: Monodelphis domestica (gray short-tailed opossum) (Eukaryotes > Animals > Mammals > Didelphimorphia)
Derived from the reference map by orthology, which does not show that the pathway is active here.
Class: Human Diseases > Cancer: specific types

Interactions and regulation (reference wiring, genes placed by orthology)
  Key: -> activation, -| inhibition, => induced expression, =| repressed expression, --- binding, -+- dissociation, ..> indirect effect, -/- lost interaction, ... state change.
  Estradiol-17beta --- the complex of NCOA1/NCOA3 + FOS/JUN + ESR1/ESR2
  ESR1/ESR2 => CCND1; MYC
  Estradiol-17beta --- ESR1/ESR2
  Progesterone --- PGR
  Estradiol-17beta --- the complex of NCOA1/NCOA3 + ESR1/ESR2
  Progesterone --- the complex of PGR + NCOA1/NCOA3
  FGF1 group (FGF1, FGF2, FGF16, FGF10, FGF5, FGF6, FGF4, FGF3, FGF20, FGF8, FGF9, FGF22, FGF7, FGF17, FGF18, FGF19, FGF23) -> FGFR1
  FGFR1 -> SHC1/SHC3/SHC4; PIK3CA group (PIK3CA, PIK3CB, PIK3CD, PIK3R5, PIK3R1, PIK3R2, PIK3R3)
  SHC1/SHC3/SHC4 -> GRB2
  GRB2 -> SOS2/SOS1
  SOS2/SOS1 -> HRAS group (HRAS, KRAS, NRAS, 100022523 [NRAS])
  HRAS group -> ARAF/BRAF/RAF1
  ARAF/BRAF/RAF1 -> MAP2K1/MAP2K2 (phosphorylation)
  MAP2K1/MAP2K2 -> MAPK3/MAPK1 (phosphorylation)
  PIK3CA group -> Phosphatidylinositol-3,4,5-trisphosphate
  Phosphatidylinositol-3,4,5-trisphosphate -> AKT2/AKT1/AKT3
  AKT2/AKT1/AKT3 -> MTOR (indirect effect)
  MTOR -> RPS6KB1/RPS6KB2/100011566 [RPS6KB]
  ERBB2 -> SHC1/SHC3/SHC4; PIK3CA group
  PTEN -| Phosphatidylinositol-3,4,5-trisphosphate (dephosphorylation)
  PGR => WNT1/WNT4; TNFSF11
  IGF1 -> IGF1R
  IGF1R -> SHC1/SHC3/SHC4; PIK3CA group
  EGF -> EGFR
  EGFR -> SHC1/SHC3/SHC4; PIK3CA group
  TP53 -/- CDKN1A; GADD45G/GADD45B/GADD45A; BAX; BAK1; DDB2/100021792 [DDB2]; POLK
  the complex of CDK6 + CCND1 phosphorylates RB1
  RB1 -+- E2F1/E2F2/E2F3
  JAG1/JAG2 -> NOTCH1 group (NOTCH1, NOTCH2, NOTCH3, NOTCH4)
  NOTCH1 group => ERBB2; HES1 group (HES1, HES4, HES5, 100027956 [HES5]); HEY1/HEY2/HEYL; FLT4
  HES1 group => CCND1; CDKN1A; MYC; NFKB2; ERBB2
  HEY1/HEY2/HEYL => CCND1; CDKN1A; MYC; NFKB2; ERBB2
  KIT -> SHC1/SHC3/SHC4; PIK3CA group
  DLL3/DLL4/DLL1 -> NOTCH1 group
  WNT2 group (WNT2, WNT2B, WNT3, WNT3A, WNT4, WNT5A, WNT5B, WNT6, WNT7B, WNT7A, WNT8A, WNT8B, WNT9B, WNT9A, WNT10A, WNT11, WNT16, WNT1) -> the complex of LRP5/LRP6/LRP5L + FZD7 group (FZD7, FZD1, FZD2, FZD3, FZD4, FZD5, FZD8, FZD6, FZD10, FZD9)
  FZD7 group -> DVL1/DVL3/DVL2
  DVL1/DVL3/DVL2 -| GSK3B
  GSK3B -| CTNNB1 (phosphorylation)
  GSK3B --- AXIN1/AXIN2
  AXIN1/AXIN2 --- APC/APC2
  CTNNB1 --- CSNK1A1/100012818 [CSNK1A]/100619142 [CSNK1A]
  CTNNB1 -> TCF7 group (TCF7, TCF7L1, TCF7L2, LEF1)
  TCF7 group => MYC; CCND1
  FRAT2 --- DVL1/DVL3/DVL2

Genes
  WNT2 (100011991): Wnt family member 2 [K00182]
  WNT2B (100033140): Wnt family member 2B [K00182]
  WNT3 (100024702): Wnt family member 3 [K00312]
  WNT3A (100025651): Wnt family member 3A [K00312]
  WNT4 (100026048): Wnt family member 4 [K00408]
  WNT5A (100012859): Wnt family member 5A [K00444]
  WNT5B (100021212): Wnt family member 5B [K00444]
  WNT6 (100010861): Wnt family member 6 [K00445]
  WNT7B (100014091): Wnt family member 7B [K00572]
  WNT7A (100028905): Wnt family member 7A [K00572]
  WNT8A (100024816): Wnt family member 8A [K00714]
  WNT8B (100027787): Wnt family member 8B [K00714]
  PIK3CA (100010412): phosphatidylinositol-4,5-bisphosphate 3-kinase catalytic subunit alpha [K00922; EC 2.7.1.153]
  PIK3CB (100017332): phosphatidylinositol-4,5-bisphosphate 3-kinase catalytic subunit beta [K00922; EC 2.7.1.153]
  PIK3CD (100024769): phosphatidylinositol-4,5-bisphosphate 3-kinase catalytic subunit delta [K00922; EC 2.7.1.153]
  WNT9B (100024657): Wnt family member 9B [K01064]
  WNT9A (100025627): Wnt family member 9A [K01064]
  PTEN (100013036): phosphatase and tensin homolog [K01110; EC 3.1.3.16, 3.1.3.48, 3.1.3.67]
  WNT10A (100010973): Wnt family member 10A [K01357]
  WNT11 (100028529): Wnt family member 11 [K01384]
  WNT16 (100012964): Wnt family member 16 [K01558]
  APC (100013592): APC, WNT signaling pathway regulator [K02085]
  APC2 (100020785): APC2, WNT signaling pathway regulator [K02085]
  CDK6 (100021675): cyclin dependent kinase 6 [K02091; EC 2.7.11.22]
  CTNNB1 (100022896): catenin beta 1 [K02105]
  AXIN1 (100016298): axin 1 [K02157]
  BAX (100030412): BCL2 associated X, apoptosis regulator [K02159]
  FZD2 (100023490): frizzled class receptor 2 [K02235]
  FZD3 (100030835): frizzled class receptor 3 [K02329]
  DVL1 (100010047): dishevelled segment polarity protein 1 [K02353]
  DVL3 (100022768): dishevelled segment polarity protein 3 [K02353]
  DVL2 (100617787): dishevelled segment polarity protein 2 [K02353]
  FZD4 (100025855): frizzled class receptor 4 [K02354]
  FZD5 (100016198): frizzled class receptor 5 [K02375]
  FZD8 (100018016): frizzled class receptor 8 [K02375]
  FZD6 (100023959): frizzled class receptor 6 [K02376]
  FZD7 (100019281): frizzled class receptor 7 [K02432]
  FZD1 (100027981): frizzled class receptor 1 [K02432]
  NOTCH1 (100616999): notch 1 [K02599]
  TCF7 (100017589): transcription factor 7 (T-cell specific, HMG-box) [K02620]
  PIK3R5 (100012464): phosphoinositide-3-kinase regulatory subunit 5 [K02649]
  PIK3R1 (100019317): phosphoinositide-3-kinase regulatory subunit 1 [K02649]
  PIK3R2 (100032726): phosphoinositide-3-kinase regulatory subunit 2 [K02649]
  PIK3R3 (100616957): phosphoinositide-3-kinase regulatory subunit 3 [K02649]
  HRAS (100032921): HRas proto-oncogene, GTPase [K02833]
  FZD10 (100028967): frizzled class receptor 10 [K02842]
  FZD9 (100029447): frizzled class receptor 9 [K02842]
  LRP5 (100012147): LDL receptor related protein 5 [K03068]
  LRP6 (100018443): LDL receptor related protein 6 [K03068]
  LRP5L (100022502): LDL receptor related protein 5 like [K03068]
  GSK3B (100012447): glycogen synthase kinase 3 beta [K03083; EC 2.7.11.26]
  FRAT2 (100022170): FRAT2, WNT signaling pathway regulator [K03096]
  SOS2 (100029256): SOS Ras/Rho guanine nucleotide exchange factor 2 [K03099]
  SOS1 (100618058): SOS Ras/Rac guanine nucleotide exchange factor 1 [K03099]
  WNT1 (100032741): Wnt family member 1 [K03209]
  POLK (100014509): DNA polymerase kappa [K03511; EC 2.7.7.7]
  EGF (100619143): epidermal growth factor [K04357]
  FGF16 (100012499): fibroblast growth factor 16 [K04358]
  FGF10 (100012692): fibroblast growth factor 10 [K04358]
  FGF5 (100014690): fibroblast growth factor 5 [K04358]
  FGF6 (100019563): fibroblast growth factor 6 [K04358]
  FGF4 (100021631): fibroblast growth factor 4 [K04358]
  FGF3 (100021692): fibroblast growth factor 3 [K04358]
  FGF20 (100021885): fibroblast growth factor 20 [K04358]
  FGF8 (100023400): fibroblast growth factor 8 [K04358]
  FGF9 (100023928): fibroblast growth factor 9 [K04358]
  FGF22 (100024639): fibroblast growth factor 22 [K04358]
  FGF7 (100025923): fibroblast growth factor 7 [K04358]
  FGF17 (100030474): fibroblast growth factor 17 [K04358]
  FGF18 (100031074): fibroblast growth factor 18 [K04358]
  EGFR (100029625): epidermal growth factor receptor [K04361; EC 2.7.10.1]
  FGFR1 (100029852): fibroblast growth factor receptor 1 [K04362; EC 2.7.10.1]
  GRB2 (100022894): growth factor receptor bound protein 2 [K04364]
  BRAF (100024057): B-Raf proto-oncogene, serine/threonine kinase [K04365; EC 2.7.11.1]
  RAF1 (100015410): Raf-1 proto-oncogene, serine/threonine kinase [K04366; EC 2.7.11.1]
  MAP2K1 (100018410): mitogen-activated protein kinase kinase 1 [K04368; EC 2.7.12.2]
  MAP2K2 (100018044): mitogen-activated protein kinase kinase 2 [K04369; EC 2.7.12.2]
  MAPK3 (100012916): mitogen-activated protein kinase 3 [K04371; EC 2.7.11.24]
  MAPK1 (100028096): mitogen-activated protein kinase 1 [K04371; EC 2.7.11.24]
  MYC (100032344): v-myc avian myelocytomatosis viral oncogene homolog [K04377]
  FOS (100018285): Fos proto-oncogene, AP-1 transcription factor subunit [K04379]
  AXIN2 (100024610): axin 2 [K04385]
  GADD45G (100010225): growth arrest and DNA damage inducible gamma [K04402]
  GADD45B (100014651): growth arrest and DNA damage inducible beta [K04402]
  GADD45A (100016952): growth arrest and DNA damage inducible alpha [K04402]
  JUN (100018774): Jun proto-oncogene, AP-1 transcription factor subunit [K04448]
  TP53 (497248): tumor protein p53 [K04451]
  AKT2 (100014564): AKT serine/threonine kinase 2 [K04456; EC 2.7.11.1]
  AKT1 (100019947): AKT serine/threonine kinase 1 [K04456; EC 2.7.11.1]
  AKT3 (100027373): AKT serine/threonine kinase 3 [K04456; EC 2.7.11.1]
  NFKB2 (100029209): nuclear factor kappa [K04469]
  TCF7L1 (100030368): transcription factor 7 like 1 [K04490]
  TCF7L2 (100021451): transcription factor 7 like 2 [K04491]
  LEF1 (100011783): lymphoid enhancer binding factor 1 [K04492]
  CCND1 (100013257): cyclin D1 [K04503]
  RPS6KB1 (100010269): ribosomal protein S6 kinase B1 [K04688; EC 2.7.11.1]
  100011566: ribosomal protein S6 kinase beta-1-like [K04688; EC 2.7.11.1]
  RPS6KB2 (100014573): ribosomal protein S6 kinase B2 [K04688; EC 2.7.11.1]
  ERBB2 (100017172): erb-b2 receptor tyrosine kinase 2 [K05083; EC 2.7.10.1]
  IGF1R (100020095): insulin like growth factor 1 receptor [K05087; EC 2.7.10.1]
  KIT (100017501): KIT proto-oncogene receptor tyrosine kinase [K05091; EC 2.7.10.1]
  FLT4 (100032078): fms related tyrosine kinase 4 [K05097; EC 2.7.10.1]
  IGF1 (100021295): insulin like growth factor 1 [K05459]
  TNFSF11 (100011641): tumor necrosis factor superfamily member 11 [K05473]
  DLL3 (100014594): delta like canonical Notch ligand 3 [K06051]
  DLL4 (100032054): delta like canonical Notch ligand 4 [K06051]
  DLL1 (100032690): delta like canonical Notch ligand 1 [K06051]
  JAG1 (100033275): jagged 1 [K06052]
  HES1 (100011897): hes family bHLH transcription factor 1 [K06054]
  HES4 (100027474): hes family bHLH transcription factor 4 [K06054]
  HES5 (100027928): hes family bHLH transcription factor 5 [K06055]
  100027956: transcription factor HES-5-like [K06055]
  SHC1 (100016090): SHC adaptor protein 1 [K06279]
  SHC3 (100024603): SHC adaptor protein 3 [K06279, K17448]
  SHC4 (100031128): SHC adaptor protein 4 [K06279, K17449]
  RB1 (100022630): RB transcriptional corepressor 1 [K06618]
  E2F3 (100017977): E2F transcription factor 3 [K06620]
  CDKN1A (100029103): cyclin dependent kinase inhibitor 1A [K06625]
  MTOR (100619675): mechanistic target of rapamycin [K07203; EC 2.7.11.1]
  KRAS (554186): KRAS proto-oncogene, GTPase [K07827]
  100022523: GTPase NRas-like [K07828]
  NRAS (554197): neuroblastoma RAS viral oncogene homolog [K07828]
  ESR1 (100027187): estrogen receptor 1 [K08550]
  ESR2 (100027583): estrogen receptor 2 [K08551]
  PGR (100010408): progesterone receptor [K08556]
  BRCA2 (100049015): BRCA2, DNA repair associated [K08775]
  ARAF (100017615): A-Raf proto-oncogene, serine/threonine kinase [K08845; EC 2.7.11.1]
  100012818: casein kinase I-like [K08957; EC 2.7.11.1]
  CSNK1A1 (100023890): casein kinase 1 alpha 1 [K08957; EC 2.7.11.1]
  100619142: casein kinase I-like [K08957; EC 2.7.11.1]
  HEY1 (100019853): hes related family bHLH transcription factor with YRPW motif 1 [K09091]
  HEY2 (100024117): hes related family bHLH transcription factor with YRPW motif 2 [K09091]
  HEYL (100032013): hes related family bHLH transcription factor with YRPW motif-like [K09091]
  NCOA1 (100025270): nuclear receptor coactivator 1 [K09101; EC 2.3.1.48]
  E2F2 (100009746): E2F transcription factor 2 [K09389]
  DDB2 (100016157): damage specific DNA binding protein 2 [K10140]
  100021792: DNA damage-binding protein 2-like [K10140]
  BRCA1 (554178): BRCA1, DNA repair associated [K10605; EC 2.3.2.27]
  NCOA3 (100029605): nuclear receptor coactivator 3 [K11256; EC 2.3.1.48]
  BAK1 (100027503): BCL2 antagonist/killer 1 [K14021]
  E2F1 (100032280): E2F transcription factor 1 [K17454]
  FGF1 (100023197): fibroblast growth factor 1 [K18496]
  FGF2 (619384): fibroblast growth factor 2 [K18497]
  NOTCH2 (100013355): notch 2 [K20994]
  NOTCH3 (100012590): notch 3 [K20995]
  NOTCH4 (100025710): notch 4 [K20996]
  JAG2 (100014054): jagged 2 [K21635]
  FGF23 (100019656): fibroblast growth factor 23 [K22428]
  FGF19 (100021575): fibroblast growth factor 19 [K22603]
